# Coenzyme metabolism > iron-sulfur cluster assembly machinery > plastidial SUF system > assembly phase > SUF-BCD scaffold complex > component SUF-B

Organism: Erigeron canadensis
Source: MapMan bin assignment (PLAZA 5.0)

Genes assigned to this bin (1):
- ECA248G0760

Identifier: 7.11.1.1.1.1
Parent bin: Coenzyme metabolism > iron-sulfur cluster assembly machinery > plastidial SUF system > assembly phase > SUF-BCD scaffold complex
